L-lysine degradation via saccharopine pathway in Martinezella multihospitum

Class: Amino-acid degradation. Proteins placed by automatic annotation (unreviewed entries).

Sub-pathway: glutaryl-CoA from L-lysine
Step 6 of 6: dihydrolipoyllysine-residue succinyltransferase (EC 2.3.1.61). Genes: GA0061103_6850 (A0A1C3X1C4)
  N(6)-[(R)-dihydrolipoyl]-L-lysyl-[protein] + succinyl-CoA = N(6)-[(R)-S(8)-succinyldihydrolipoyl]-L-lysyl-[protein] + CoA [RHEA:15213]
